Lipopolysaccharide Biosynthesis / Recycling in Oblitimonas alkaliphila B4199
Subsystem of EMBL GEMs Oblitimonas alkaliphila B4199, a genome-scale metabolic model of Oblitimonas alkaliphila B4199. It holds 31 reactions and 22 genes.
The model file names no subsystems; reactions are grouped by the subsystem or pathway that their identifiers have in BiGG, VMH, KEGG or MetaCyc, so a group may be only a fragment of its pathway.

- D-Arabinose 5-phosphate + H2O + Phosphoenolpyruvate -> 3-Deoxy-D-manno-octulosonate 8-phosphate + Phosphate in the cytosol. 3-deoxy -D-manno-octulosonic -acid 8-phosphate synthase (EC 2.5.1.55), encoded by kdsA [WP_053102237_1].
- H2O + 3-Deoxy-D-manno-octulosonate 8-phosphate -> 3-Deoxy-D-manno-2-octulosonate + Phosphate in the cytosol. 3-deoxy-manno-octulosonate-8-phosphatase (EC 3.1.3.45), encoded by AKN87_RS03340 [WP_053102465_1].
- CTP + 3-Deoxy-D-manno-2-octulosonate -> CMP-3-deoxy-D-manno-octulosonate + Diphosphate in the cytosol. 3-deoxy-manno-octulosonate cytidylyltransferase (EC 2.7.7.38), encoded by kdsB [WP_053102582_1].
- CMP-3-deoxy-D-manno-octulosonate + 2,3,2'3'-Tetrakis(beta-hydroxymyristoyl)-D-glucosaminyl-1,6-beta-D-glucosamine 1,4'-bisphosphate -> CMP + H+ + KDO-lipid IV(A) in the cytosol. 3-deoxy-D-manno-octulosonic acid transferase (EC 2.4.99.12), encoded by waaA [WP_053103675_1].
- CMP-3-deoxy-D-manno-octulosonate + KDO-lipid IV(A) -> CMP + H+ + KDO(2)-lipid IV(A) in the cytosol. 3-deoxy-D-manno-octulosonic acid transferase (EC 2.4.99.13), encoded by waaA [WP_053103675_1].
- Dodecanoyl-ACP (n-C12:0ACP) + KDO(2)-lipid IV(A) -> Acyl carrier protein + KDO(2)-lipid IV(A) with laurate in the cytosol. Endotoxin Synthesis (lauroyl transferase) (EC 2.3.1.241), encoded by AKN87_RS06665 [WP_053102881_1] or AKN87_RS11015 [WP_053103452_1].
- (R)-3-Hydroxytetradecanoyl-[acyl-carrier protein] + UDP-N-acetyl-D-glucosamine <-> Acyl carrier protein + UDP-3-O-(3-hydroxytetradecanoyl)-N-acetylglucosamine in the cytosol. UDP-N-acetylglucosamine acyltransferase (EC 2.3.1.129), encoded by lpxA [WP_053099755_1] or (lpxA [WP_053099755_1] and acpP [WP_053101578_1]).
- H2O + UDP-3-O-(3-hydroxytetradecanoyl)-N-acetylglucosamine -> Acetate + UDP-3-O-(3-hydroxytetradecanoyl)-D-glucosamine in the cytosol. UDP-3-O-acetylglucosamine deacetylase (EC 3.5.1.108), encoded by lpxC [WP_053101507_1].
- (R)-3-Hydroxytetradecanoyl-[acyl-carrier protein] + UDP-3-O-(3-hydroxytetradecanoyl)-D-glucosamine -> Acyl carrier protein + H+ + UDP-2,3-bis(3-hydroxytetradecanoyl)glucosamine in the cytosol. UDP-3-O-(3-hydroxymyristoyl)glucosamine acyltransferase (EC 2.3.1.191), encoded by lpxD [WP_053102554_1].
- 2,3-Bis(3-hydroxytetradecanoyl)-beta-D-glucosaminyl 1-phosphate + UDP-2,3-bis(3-hydroxytetradecanoyl)glucosamine -> H+ + Lipid A Disaccharide + UDP in the cytosol. Lipid A disaccaride synthase (EC 2.4.1.182), encoded by lpxB [WP_053102553_1].
- ATP + Lipid A Disaccharide -> ADP + H+ + 2,3,2'3'-Tetrakis(beta-hydroxymyristoyl)-D-glucosaminyl-1,6-beta-D-glucosamine 1,4'-bisphosphate in the cytosol. Tetraacyldisaccharide 4'kinase (EC 2.7.1.130), encoded by lpxK [WP_053102583_1].
- H2O + UDP-2,3-bis(3-hydroxytetradecanoyl)glucosamine -> 2 H+ + 2,3-Bis(3-hydroxytetradecanoyl)-beta-D-glucosaminyl 1-phosphate + UMP in the cytosol. UDP-sugar hydrolase (EC 3.6.1.54), encoded by AKN87_RS03595 [WP_053102492_1].
- KDO(2)-lipid IV(A) with laurate + Myristoyl-ACP (n-C14:0ACP) -> Acyl carrier protein + KDO(2)-lipid (A) in the cytosol. Endotoxin Synthesis (myristoyl transferase) (EC 2.3.1.243), no gene assigned.
- ADP-L-glycero-D-manno-heptose + KDO(2)-lipid (A) -> ADP + H+ + Heptosyl-kdo2-lipidA in the cytosol. Heptosyltransferase I (LPS core synthesis) (EC 2.4), encoded by waaC [WP_053103496_1].
- ADP-L-glycero-D-manno-heptose + Heptosyl-kdo2-lipidA -> ADP + H+ + Heptosyl-heptosyl-kdo2-lipidA in the cytosol. Heptosyltransferase II (LPS core synthesis) (EC 2), encoded by waaF [WP_053103495_1].
- Heptosyl-heptosyl-kdo2-lipidA + UDPglucose -> H+ + UDP + Glucosyl-heptosyl-heptosyl-kdo2-lipidA in the cytosol. Glucosyltransferase (LPS core synthesis) (glucosyl-(1->4Hep1)-heptosyl-(1->3)-heptosyl-(1->5)-kdo2-lipidA), no gene assigned.
- ADP-L-glycero-D-manno-heptose + Glucosyl-heptosyl-heptosyl-kdo2-lipidA -> ADP + H+ + Heptosyl-glucosyl-heptosyl-heptosyl-kdo2-lipidA in the cytosol. Heptosyltransferase (LPS core synthesis) (heptosyl-(1->3Hep2)-glucosyl-(1->4Hep1)-heptosyl-(1->3)-heptosyl-(1->5)-kdo2-lipidA), no gene assigned.
- ATP [cytosol] + H2O [cytosol] + Heptosyl-glucosyl-heptosyl-heptosyl-kdo2-lipidA [cytosol] -> ADP [cytosol] + H+ [cytosol] + Phosphate [cytosol] + Heptosyl-glucosyl-heptosyl-heptosyl-kdo2-lipidA [periplasm]. Geobacter metallireucens modelified lipid A transport via ABC system (periplasm), encoded by AKN87_RS03370 [WP_053102467_1].
- Undecaprenyl phosphate-4-amino-4-deoxy-L-arabinose + Heptosyl-glucosyl-heptosyl-heptosyl-kdo2-lipidA -> Undecaprenyl phosphate + 4-Amino-4-deoxy-L-arabinose modified core oligosaccharide lipid A (G. metallireducens, variant 1) in the periplasm. 4-amino-4-deoxy-L-arabinotransferase (LPS lipid A modification, periplasmic face of membrane)), no gene assigned.
- ATP [cytosol] + H2O [cytosol] + 4-Amino-4-deoxy-L-arabinose modified core oligosaccharide lipid A (G. metallireducens, variant 1) [periplasm] -> ADP [cytosol] + H+ [cytosol] + Phosphate [cytosol] + 4-Amino-4-deoxy-L-arabinose modified core oligosaccharide lipid A (G. metallireducens, variant 1) [extracellular space]. G. metallireducens core lipid A transport via ABC system (periplasm to extracellular), no gene assigned.
- Undecaprenyl phosphate [periplasm] -> Undecaprenyl phosphate [cytosol]. Undecaprenyl phosphate transport (cytoplasm to periplasm), no gene assigned.
- ATP [cytosol] + H2O [cytosol] + KDO(2)-lipid (A) [cytosol] -> ADP [cytosol] + H+ [cytosol] + Phosphate [cytosol] + KDO(2)-lipid (A) [periplasm]. Lipid A transport via ABC system (periplasm), encoded by AKN87_RS03370 [WP_053102467_1] or AKN87_RS05355 [WP_053102718_1].
- KDO(2)-lipid (A) [periplasm] -> KDO(2)-lipid (A) [extracellular space]. Lipid A transport via vector (periplasm to extracellular), no gene assigned.
- Sedoheptulose 7-phosphate -> D-Glycero-D-manno-heptose 7-phosphate in the cytosol. Sedoheptulose 7-phosphate isomerase (EC 5.3.1.28), encoded by hexR [WP_053101111_1] or AKN87_RS11875 [WP_053103568_1].
- ATP + D-Glycero-D-manno-heptose 7-phosphate -> ADP + D-Glycero-D-manno-heptose 1,7-bisphosphate + H+ in the cytosol. D-glycero-D-manno-heptose 7-phosphate kinase, encoded by hldE [WP_053103371_1].
- D-Glycero-D-manno-heptose 1,7-bisphosphate + H2O -> D-Glycero-D-manno-heptose 1-phosphate + Phosphate in the cytosol. D-glycero-D-manno-heptose 1,7-bisphosphate phosphatase, encoded by AKN87_RS11820 [WP_053103563_1].
- ATP + D-Glycero-D-manno-heptose 1-phosphate + H+ -> ADP-D-glycero-D-manno-heptose + Diphosphate in the cytosol. D-glycero-D-manno-hepose 1-phosphate adenyltransferase (EC 2.7.7.70), encoded by hldE [WP_053103371_1].
- ADP-D-glycero-D-manno-heptose -> ADP-L-glycero-D-manno-heptose in the cytosol. ADP-D-glycero-D-manno-heptose epimerase (EC 5.1.3.20), no gene assigned.
- NAD+ + UDP-D-glucuronate -> CO2 + NADH + UDP-4-keto-pyranose in the cytosol. UDP-glucuronate C-4'' decarboxylase (EC 1.1.1.305), no gene assigned.
- L-Glutamate + UDP-4-keto-pyranose <-> 2-Oxoglutarate + Uridine 5''-diphospho-{beta}-4-deoxy-4-amino-L-arabinose in the cytosol. UDP-4''-ketopentose:UDP-4-amino-4-deoxy-L-arabinose aminotransferase (EC 2.6.1.87), encoded by AKN87_RS11430 [WP_053103522_1].
- Undecaprenyl phosphate-4-amino-4-deoxy-L-arabinose [cytosol] -> Undecaprenyl phosphate-4-amino-4-deoxy-L-arabinose [periplasm]. Transport (cytoplasm to periplasm), no gene assigned.